Pathway: Fatty acid biosynthesis - Flavobacterium endoglycinae
KEGG pathway fen00061
Organism: Flavobacterium endoglycinae (Prokaryotes > Bacteria > Bacteroidota > Flavobacterium)
Derived from the reference map by orthology, which does not show that the pathway is active here.
Class: Metabolism > Lipid metabolism

## Fatty acid biosynthesis, elongation (module M00083, complete in this genome)
Step 1: Acetyl-[acyl-carrier protein] + Malonyl-[acyl-carrier protein] => Acetoacetyl-[acp]. Acetyl-[acyl-carrier protein] + Malonyl-[acyl-carrier protein] <=> Acetoacetyl-[acp] + CO2 + Acyl-carrier protein (R04355, EC 2.3.1.179, 2.3.1.41). Catalysed by 3-oxoacyl-[acyl-carrier-protein] synthase I: J0383_10680, J0383_10740, J0383_10760, J0383_21810; 3-oxoacyl-[acyl-carrier-protein] synthase II: fabF (J0383_10465), fabF (J0383_21705).
Step 2: Acetoacetyl-[acp] <=> (3R)-3-Hydroxybutanoyl-[acyl-carrier protein]. (3R)-3-Hydroxybutanoyl-[acyl-carrier protein] + NADP+ <=> Acetoacetyl-[acp] + NADPH + H+ (R04533, EC 1.1.1.100). Catalysed by 3-oxoacyl-[acyl-carrier protein] reductase: J0383_00050, J0383_05085, fabG (J0383_10675), fabG (J0383_23190).
Step 3: (3R)-3-Hydroxybutanoyl-[acyl-carrier protein] <=> But-2-enoyl-[acyl-carrier protein]. (3R)-3-Hydroxybutanoyl-[acyl-carrier protein] <=> But-2-enoyl-[acyl-carrier protein] + H2O (R04428, EC 4.2.1.59). Catalysed by 3-hydroxyacyl-[acyl-carrier-protein] dehydratase: J0383_10795, J0383_17840, J0383_21815; UDP-3-O-[3-hydroxymyristoyl] N-acetylglucosamine deacetylase / 3-hydroxyacyl-[acyl-carrier-protein] dehydratase: J0383_23255.
Step 4: But-2-enoyl-[acyl-carrier protein] <=> Butyryl-[acp]. Butyryl-[acp] + NAD+ <=> But-2-enoyl-[acyl-carrier protein] + NADH + H+ (R04429, EC 1.3.1.9). Catalysed by enoyl-[acyl-carrier protein] reductase / trans-2-enoyl-CoA reductase (NAD+): J0383_01515; enoyl-[acyl-carrier protein] reductase II: J0383_03395.
Step 5: Butyryl-[acp] + Malonyl-[acyl-carrier protein] => 3-Oxohexanoyl-[acp]. Butyryl-[acp] + Malonyl-[acyl-carrier protein] <=> 3-Oxohexanoyl-[acp] + CO2 + Acyl-carrier protein (R04952, EC 2.3.1.179, 2.3.1.41). Catalysed by 3-oxoacyl-[acyl-carrier-protein] synthase I: J0383_10680, J0383_10740, J0383_10760, J0383_21810; 3-oxoacyl-[acyl-carrier-protein] synthase II: fabF.
Step 6: 3-Oxohexanoyl-[acp] <=> (3R)-3-Hydroxyhexanoyl-[acyl-carrier protein]. (3R)-3-Hydroxyhexanoyl-[acyl-carrier protein] + NADP+ <=> 3-Oxohexanoyl-[acp] + NADPH + H+ (R04953, EC 1.1.1.100). Catalysed by 3-oxoacyl-[acyl-carrier protein] reductase: J0383_00050, J0383_05085, fabG.
Step 7: (3R)-3-Hydroxyhexanoyl-[acyl-carrier protein] <=> trans-Hex-2-enoyl-[acp]. (3R)-3-Hydroxyhexanoyl-[acyl-carrier protein] <=> trans-Hex-2-enoyl-[acp] + H2O (R04954, EC 4.2.1.59). Catalysed by 3-hydroxyacyl-[acyl-carrier-protein] dehydratase: J0383_10795, J0383_17840, J0383_21815; UDP-3-O-[3-hydroxymyristoyl] N-acetylglucosamine deacetylase / 3-hydroxyacyl-[acyl-carrier-protein] dehydratase: J0383_23255.
Step 8: trans-Hex-2-enoyl-[acp] <=> Hexanoyl-[acp]. Hexanoyl-[acp] + NAD+ <=> trans-Hex-2-enoyl-[acp] + NADH + H+ (R04955, EC 1.3.1.9). Catalysed by enoyl-[acyl-carrier protein] reductase / trans-2-enoyl-CoA reductase (NAD+): J0383_01515; enoyl-[acyl-carrier protein] reductase II: J0383_03395.
Step 9: Hexanoyl-[acp] + Malonyl-[acyl-carrier protein] => 3-Oxooctanoyl-[acp]. Hexanoyl-[acp] + Malonyl-[acyl-carrier protein] <=> 3-Oxooctanoyl-[acp] + CO2 + Acyl-carrier protein (R04957, EC 2.3.1.179, 2.3.1.41). Catalysed by 3-oxoacyl-[acyl-carrier-protein] synthase I: J0383_10680, J0383_10740, J0383_10760, J0383_21810; 3-oxoacyl-[acyl-carrier-protein] synthase II: fabF.
Step 10: 3-Oxooctanoyl-[acp] <=> (3R)-3-Hydroxyoctanoyl-[acyl-carrier protein]. (3R)-3-Hydroxyoctanoyl-[acyl-carrier protein] + NADP+ <=> 3-Oxooctanoyl-[acp] + NADPH + H+ (R04536, EC 1.1.1.100). Catalysed by 3-oxoacyl-[acyl-carrier protein] reductase: J0383_00050, J0383_05085, fabG.
Step 11: (3R)-3-Hydroxyoctanoyl-[acyl-carrier protein] <=> trans-Oct-2-enoyl-[acp]. (3R)-3-Hydroxyoctanoyl-[acyl-carrier protein] <=> trans-Oct-2-enoyl-[acp] + H2O (R04537, EC 4.2.1.59). Catalysed by 3-hydroxyacyl-[acyl-carrier-protein] dehydratase: J0383_10795, J0383_17840, J0383_21815; UDP-3-O-[3-hydroxymyristoyl] N-acetylglucosamine deacetylase / 3-hydroxyacyl-[acyl-carrier-protein] dehydratase: J0383_23255.
Step 12: trans-Oct-2-enoyl-[acp] <=> Octanoyl-[acp]. Octanoyl-[acp] + NAD+ <=> trans-Oct-2-enoyl-[acp] + NADH + H+ (R04958, EC 1.3.1.9). Catalysed by enoyl-[acyl-carrier protein] reductase / trans-2-enoyl-CoA reductase (NAD+): J0383_01515; enoyl-[acyl-carrier protein] reductase II: J0383_03395.
Step 13: Octanoyl-[acp] + Malonyl-[acyl-carrier protein] => 3-Oxodecanoyl-[acp]. Octanoyl-[acp] + Malonyl-[acyl-carrier protein] <=> 3-Oxodecanoyl-[acp] + CO2 + Acyl-carrier protein (R04960, EC 2.3.1.179, 2.3.1.41). Catalysed by 3-oxoacyl-[acyl-carrier-protein] synthase I: J0383_10680, J0383_10740, J0383_10760, J0383_21810; 3-oxoacyl-[acyl-carrier-protein] synthase II: fabF.
Step 14: 3-Oxodecanoyl-[acp] <=> (3R)-3-Hydroxydecanoyl-[acyl-carrier protein]. (3R)-3-Hydroxydecanoyl-[acyl-carrier protein] + NADP+ <=> 3-Oxodecanoyl-[acp] + NADPH (R04534, EC 1.1.1.100). Catalysed by 3-oxoacyl-[acyl-carrier protein] reductase: J0383_00050, J0383_05085, fabG.
Step 15: (3R)-3-Hydroxydecanoyl-[acyl-carrier protein] <=> trans-Dec-2-enoyl-[acp]. (3R)-3-Hydroxydecanoyl-[acyl-carrier protein] <=> trans-Dec-2-enoyl-[acp] + H2O (R04535, EC 4.2.1.59). Catalysed by 3-hydroxyacyl-[acyl-carrier-protein] dehydratase: J0383_10795, J0383_17840, J0383_21815; UDP-3-O-[3-hydroxymyristoyl] N-acetylglucosamine deacetylase / 3-hydroxyacyl-[acyl-carrier-protein] dehydratase: J0383_23255.
Step 16: trans-Dec-2-enoyl-[acp] <=> Decanoyl-[acp]. Decanoyl-[acp] + NAD+ <=> trans-Dec-2-enoyl-[acp] + NADH + H+ (R04961, EC 1.3.1.9). Catalysed by enoyl-[acyl-carrier protein] reductase / trans-2-enoyl-CoA reductase (NAD+): J0383_01515; enoyl-[acyl-carrier protein] reductase II: J0383_03395.
Step 17: Decanoyl-[acp] + Malonyl-[acyl-carrier protein] => 3-Oxododecanoyl-[acp]. Decanoyl-[acp] + Malonyl-[acyl-carrier protein] <=> 3-Oxododecanoyl-[acp] + CO2 + Acyl-carrier protein (R04963, EC 2.3.1.179, 2.3.1.41). Catalysed by 3-oxoacyl-[acyl-carrier-protein] synthase I: J0383_10680, J0383_10740, J0383_10760, J0383_21810; 3-oxoacyl-[acyl-carrier-protein] synthase II: fabF.
Step 18: 3-Oxododecanoyl-[acp] <=> (3R)-3-Hydroxydodecanoyl-[acyl-carrier protein]. (3R)-3-Hydroxydodecanoyl-[acyl-carrier protein] + NADP+ <=> 3-Oxododecanoyl-[acp] + NADPH + H+ (R04964, EC 1.1.1.100). Catalysed by 3-oxoacyl-[acyl-carrier protein] reductase: J0383_00050, J0383_05085, fabG.
Step 19: (3R)-3-Hydroxydodecanoyl-[acyl-carrier protein] <=> trans-Dodec-2-enoyl-[acp]. (3R)-3-Hydroxydodecanoyl-[acyl-carrier protein] <=> trans-Dodec-2-enoyl-[acp] + H2O (R04965, EC 4.2.1.59). Catalysed by 3-hydroxyacyl-[acyl-carrier-protein] dehydratase: J0383_10795, J0383_17840, J0383_21815; UDP-3-O-[3-hydroxymyristoyl] N-acetylglucosamine deacetylase / 3-hydroxyacyl-[acyl-carrier-protein] dehydratase: J0383_23255.
Step 20: trans-Dodec-2-enoyl-[acp] <=> Dodecanoyl-[acyl-carrier protein]. Dodecanoyl-[acyl-carrier protein] + NAD+ <=> trans-Dodec-2-enoyl-[acp] + NADH + H+ (R04724, EC 1.3.1.9). Catalysed by enoyl-[acyl-carrier protein] reductase / trans-2-enoyl-CoA reductase (NAD+): J0383_01515; enoyl-[acyl-carrier protein] reductase II: J0383_03395.
Step 21: Dodecanoyl-[acyl-carrier protein] + Malonyl-[acyl-carrier protein] => 3-Oxotetradecanoyl-[acp]. Dodecanoyl-[acyl-carrier protein] + Malonyl-[acyl-carrier protein] <=> 3-Oxotetradecanoyl-[acp] + CO2 + Acyl-carrier protein (R04726, EC 2.3.1.179, 2.3.1.41). Catalysed by 3-oxoacyl-[acyl-carrier-protein] synthase I: J0383_10680, J0383_10740, J0383_10760, J0383_21810; 3-oxoacyl-[acyl-carrier-protein] synthase II: fabF.
Step 22: 3-Oxotetradecanoyl-[acp] <=> (3R)-3-Hydroxytetradecanoyl-[acyl-carrier protein]. (3R)-3-Hydroxytetradecanoyl-[acyl-carrier protein] + NADP+ <=> 3-Oxotetradecanoyl-[acp] + NADPH + H+ (R04566, EC 1.1.1.100). Catalysed by 3-oxoacyl-[acyl-carrier protein] reductase: J0383_00050, J0383_05085, fabG.
Step 23: (3R)-3-Hydroxytetradecanoyl-[acyl-carrier protein] <=> trans-Tetradec-2-enoyl-[acp]. (3R)-3-Hydroxytetradecanoyl-[acyl-carrier protein] <=> trans-Tetradec-2-enoyl-[acp] + H2O (R04568, EC 4.2.1.59). Catalysed by 3-hydroxyacyl-[acyl-carrier-protein] dehydratase: J0383_10795, J0383_17840, J0383_21815; UDP-3-O-[3-hydroxymyristoyl] N-acetylglucosamine deacetylase / 3-hydroxyacyl-[acyl-carrier-protein] dehydratase: J0383_23255.
Step 24: trans-Tetradec-2-enoyl-[acp] <=> Tetradecanoyl-[acp]. Tetradecanoyl-[acp] + NAD+ <=> trans-Tetradec-2-enoyl-[acp] + NADH + H+ (R04966, EC 1.3.1.9). Catalysed by enoyl-[acyl-carrier protein] reductase / trans-2-enoyl-CoA reductase (NAD+): J0383_01515; enoyl-[acyl-carrier protein] reductase II: J0383_03395.
Step 25: Tetradecanoyl-[acp] + Malonyl-[acyl-carrier protein] => 3-Oxohexadecanoyl-[acp]. Tetradecanoyl-[acp] + Malonyl-[acyl-carrier protein] <=> 3-Oxohexadecanoyl-[acp] + CO2 + Acyl-carrier protein (R04968, EC 2.3.1.179, 2.3.1.41). Catalysed by 3-oxoacyl-[acyl-carrier-protein] synthase I: J0383_10680, J0383_10740, J0383_10760, J0383_21810; 3-oxoacyl-[acyl-carrier-protein] synthase II: fabF.
Step 26: 3-Oxohexadecanoyl-[acp] <=> (3R)-3-Hydroxypalmitoyl-[acyl-carrier protein]. (3R)-3-Hydroxypalmitoyl-[acyl-carrier protein] + NADP+ <=> 3-Oxohexadecanoyl-[acp] + NADPH + H+ (R04543, EC 1.1.1.100). Catalysed by 3-oxoacyl-[acyl-carrier protein] reductase: J0383_00050, J0383_05085, fabG.
Step 27: (3R)-3-Hydroxypalmitoyl-[acyl-carrier protein] <=> trans-Hexadec-2-enoyl-[acp]. (3R)-3-Hydroxypalmitoyl-[acyl-carrier protein] <=> trans-Hexadec-2-enoyl-[acp] + H2O (R04544, EC 4.2.1.59). Catalysed by 3-hydroxyacyl-[acyl-carrier-protein] dehydratase: J0383_10795, J0383_17840, J0383_21815; UDP-3-O-[3-hydroxymyristoyl] N-acetylglucosamine deacetylase / 3-hydroxyacyl-[acyl-carrier-protein] dehydratase: J0383_23255.
Step 28: trans-Hexadec-2-enoyl-[acp] <=> Hexadecanoyl-[acp]. Hexadecanoyl-[acp] + NAD+ <=> trans-Hexadec-2-enoyl-[acp] + NADH + H+ (R04969, EC 1.3.1.9). Catalysed by enoyl-[acyl-carrier protein] reductase / trans-2-enoyl-CoA reductase (NAD+): J0383_01515; enoyl-[acyl-carrier protein] reductase II: J0383_03395.

## Fatty acid biosynthesis, initiation (module M00082, complete in this genome)
Step 1: Acetyl-CoA <=> Malonyl-CoA. ATP + Acetyl-CoA + HCO3- <=> ADP + Orthophosphate + Malonyl-CoA (R00742, EC 6.4.1.2). Catalysed by acetyl-CoA carboxylase, biotin carboxylase subunit: accC (J0383_12905); acetyl-CoA carboxylase carboxyl transferase subunit alpha: J0383_15760; acetyl-CoA carboxylase carboxyl transferase subunit beta: accD (J0383_08590); acetyl-CoA carboxylase biotin carboxyl carrier protein: accB (J0383_12900).
Step 2: Malonyl-CoA => Malonyl-[acyl-carrier protein]. Malonyl-CoA + Acyl-carrier protein <=> CoA + Malonyl-[acyl-carrier protein] (R01626, EC 2.3.1.39). Catalysed by [acyl-carrier-protein] S-malonyltransferase: fabD (J0383_06935).
Step 3: From the substrate of step 1: Acetyl-CoA => Acetyl-[acyl-carrier protein]. Reaction R01624. No gene is listed for this step.
Step 4: Acetyl-[acyl-carrier protein] + Malonyl-[acyl-carrier protein] => Acetoacetyl-[acp]. Reaction R04355 (J0383_10680, J0383_10740, J0383_10760, J0383_21810, fabF), as in step 1 of module M00083.
* Alternative to steps 3-4: Acetyl-CoA + Malonyl-[acyl-carrier protein] => Acetoacetyl-[acp]. Acetyl-CoA + Malonyl-[acyl-carrier protein] <=> Acetoacetyl-[acp] + CoA + CO2 (R10707, EC 2.3.1.180). Catalysed by 3-oxoacyl-[acyl-carrier-protein] synthase III: J0383_02820, J0383_02835, J0383_10700, J0383_12895, J0383_13770, J0383_14725, J0383_21610.

## Further reactions
* Hexadecanoic acid => Palmitoyl-CoA. ATP + Hexadecanoic acid + CoA <=> AMP + Palmitoyl-CoA + Diphosphate (R01280, EC 6.2.1.3). Catalysed by long-chain-fatty-acid---CoA ligase: J0383_17600.
* Acyl-[acyl-carrier protein] + Malonyl-[acyl-carrier protein] => 3-Oxoacyl-[acyl-carrier protein]. Acyl-[acyl-carrier protein] + Malonyl-[acyl-carrier protein] <=> 3-Oxoacyl-[acyl-carrier protein] + CO2 + Acyl-carrier protein (R02768, EC 2.3.1.179, 2.3.1.41). Catalysed by 3-oxoacyl-[acyl-carrier-protein] synthase I: J0383_10680, J0383_10740, J0383_10760, J0383_21810; 3-oxoacyl-[acyl-carrier-protein] synthase II: fabF.
* 3-Oxoacyl-[acyl-carrier protein] <=> (3R)-3-Hydroxyacyl-[acyl-carrier protein]. (3R)-3-Hydroxyacyl-[acyl-carrier protein] + NADP+ <=> 3-Oxoacyl-[acyl-carrier protein] + NADPH + H+ (R02767, EC 1.1.1.100). Catalysed by 3-oxoacyl-[acyl-carrier protein] reductase: J0383_00050, J0383_05085, fabG.
* (3R)-3-Hydroxyacyl-[acyl-carrier protein] <=> trans-2,3-Dehydroacyl-[acyl-carrier protein]. (3R)-3-Hydroxyacyl-[acyl-carrier protein] <=> trans-2,3-Dehydroacyl-[acyl-carrier protein] + H2O (R10208, EC 4.2.1.59). Catalysed by 3-hydroxyacyl-[acyl-carrier-protein] dehydratase: J0383_10795, J0383_17840, J0383_21815; UDP-3-O-[3-hydroxymyristoyl] N-acetylglucosamine deacetylase / 3-hydroxyacyl-[acyl-carrier-protein] dehydratase: J0383_23255.
* trans-2,3-Dehydroacyl-[acyl-carrier protein] <=> Acyl-[acyl-carrier protein]. Acyl-[acyl-carrier protein] + NAD+ <=> trans-2,3-Dehydroacyl-[acyl-carrier protein] + NADH + H+ (R01403, EC 1.3.1.9). Catalysed by enoyl-[acyl-carrier protein] reductase / trans-2-enoyl-CoA reductase (NAD+): J0383_01515; enoyl-[acyl-carrier protein] reductase II: J0383_03395.
* Hexadecanoyl-[acp] + Malonyl-[acyl-carrier protein] => 3-Oxostearoyl-[acp]. Hexadecanoyl-[acp] + Malonyl-[acyl-carrier protein] <=> 3-Oxostearoyl-[acp] + Acyl-carrier protein + CO2 (R07762, EC 2.3.1.179, 2.3.1.41). Catalysed by 3-oxoacyl-[acyl-carrier-protein] synthase I: J0383_10680, J0383_10740, J0383_10760, J0383_21810; 3-oxoacyl-[acyl-carrier-protein] synthase II: fabF.
* 3-Oxostearoyl-[acp] <=> (3R)-3-Hydroxyoctadecanoyl-[acyl-carrier protein]. 3-Oxostearoyl-[acp] + NADPH + H+ <=> (3R)-3-Hydroxyoctadecanoyl-[acyl-carrier protein] + NADP+ (R07763, EC 1.1.1.100). Catalysed by 3-oxoacyl-[acyl-carrier protein] reductase: J0383_00050, J0383_05085, fabG.
* (3R)-3-Hydroxyoctadecanoyl-[acyl-carrier protein] <=> (2E)-Octadecenoyl-[acp]. (3R)-3-Hydroxyoctadecanoyl-[acyl-carrier protein] <=> (2E)-Octadecenoyl-[acp] + H2O (R07764, EC 2.3.1.-, 4.2.1.-). Catalysed by 3-hydroxyacyl-[acyl-carrier-protein] dehydratase: J0383_10795, J0383_17840, J0383_21815.
* (2E)-Octadecenoyl-[acp] <=> Octadecanoyl-[acyl-carrier protein]. (2E)-Octadecenoyl-[acp] + NADH + H+ <=> Octadecanoyl-[acyl-carrier protein] + NAD+ (R07765, EC 1.3.1.9). Catalysed by enoyl-[acyl-carrier protein] reductase II: J0383_03395.
* Octadecanoyl-[acyl-carrier protein] => Oleoyl-[acyl-carrier protein]. Octadecanoyl-[acyl-carrier protein] + 2 Reduced ferredoxin + Oxygen + 2 H+ <=> Oleoyl-[acyl-carrier protein] + 2 Oxidized ferredoxin + 2 H2O (R03370, EC 1.14.19.2). Catalysed by acyl-[acyl-carrier protein] desaturase: J0383_11405.
* Hexadecanoyl-[acp] => Hexadecenoyl-[acyl-carrier protein]. Hexadecanoyl-[acp] + 2 Reduced ferredoxin + Oxygen + 2 H+ <=> Hexadecenoyl-[acyl-carrier protein] + 2 Oxidized ferredoxin + 2 H2O (R08161, EC 1.14.19.2). Catalysed by acyl-[acyl-carrier protein] desaturase: J0383_11405.
* Long-chain fatty acid => Long-chain acyl-CoA. ATP + Long-chain fatty acid + CoA <=> AMP + Diphosphate + Long-chain acyl-CoA (R00390, EC 6.2.1.3). Catalysed by long-chain-fatty-acid---CoA ligase: J0383_17600.

## Other genes on the map
* J0383_10470: acyl carrier protein [K02078]
* J0383_10685: acyl carrier protein [K02078]
* J0383_10755: acyl carrier protein [K02078]
* J0383_21805: acyl carrier protein [K02078]

## Modules complete in this genome
* beta-Oxidation, acyl-CoA synthesis (M00086)
* Fatty acid biosynthesis, initiation (M00082)
* Fatty acid biosynthesis, elongation (M00083)
